# Protein biosynthesis > ribosome biogenesis > small ribosomal subunit (SSU) > SSU proteome > component RPS12

Organism: Allium sativum
Source: MapMan bin assignment (PLAZA 5.0)

Genes assigned to this bin (8):
- Asa4G01068
- Asa1G03061
- Asa7G05713
- Asa4G01070
- Asa2G06897
- Asa1G03394
- Asa3G03237
- Asa4G05092

Identifier: 17.1.3.1.13
Parent bin: Protein biosynthesis > ribosome biogenesis > small ribosomal subunit (SSU) > SSU proteome
